L-threonine degradation via oxydo-reductase pathway in Deinococcus soli (ex Cha et al. 2016)

Class: Amino-acid degradation. Proteins placed by automatic annotation (unreviewed entries).

Sub-pathway: glycine from L-threonine
Step 1 of 2: L-threonine 3-dehydrogenase (EC 1.1.1.103). Genes: tdh (SY84_13060, A0A0F7JQ18)
  L-threonine + NAD(+) = (2S)-2-amino-3-oxobutanoate + NADH + H(+) [RHEA:13161]
